Protein biosynthesis > organelle machinery > mitochondrial ribosome > large ribosomal subunit proteome > component mtRPL13
Pisum sativum, MapMan bin assignment (PLAZA 5.0)

Identifier: 17.7.1.1.12
Parent bin: Protein biosynthesis > organelle machinery > mitochondrial ribosome > large ribosomal subunit proteome

Genes assigned to this bin (1):
- Psat5g104400
